DTTP biosynthesis in Collimonas fungivorans Ter331

Class: Pyrimidine metabolism. Proteins placed by automatic annotation (unreviewed entries).

Member: thymidylate synthase (EC 2.1.1.45). Genes: thyA (CFU_1435, G0AJQ2)
  dUMP + (6R)-5,10-methylene-5,6,7,8-tetrahydrofolate = 7,8-dihydrofolate + dTMP [RHEA:12104]
